Organism: Syncephalastrum racemosum. Proteins placed by automatic annotation (unreviewed entries).

Sub-pathway: L-tryptophan from chorismate
Step 4 of 5: indole-3-glycerol-phosphate synthase (EC 4.1.1.48); phosphoribosylanthranilate isomerase (EC 5.3.1.24); anthranilate synthase (EC 4.1.3.27). Genes: BCR43DRAFT_487648 (A0A1X2HHJ7)
  1-(2-carboxyphenylamino)-1-deoxy-D-ribulose 5-phosphate + H(+) = (1S,2R)-1-C-(indol-3-yl)glycerol 3-phosphate + CO2 + H2O [RHEA:23476]
  N-(5-phospho-beta-D-ribosyl)anthranilate = 1-(2-carboxyphenylamino)-1-deoxy-D-ribulose 5-phosphate [RHEA:21540]
  chorismate + L-glutamine = anthranilate + pyruvate + L-glutamate + H(+) [RHEA:21732]
Step 5 of 5: tryptophan synthase (EC 4.2.1.20). Genes: BCR43DRAFT_456733 (A0A1X2HFE3)
  (1S,2R)-1-C-(indol-3-yl)glycerol 3-phosphate + L-serine = D-glyceraldehyde 3-phosphate + L-tryptophan + H2O [RHEA:10532]

Not placed at a step:
Other members. Genes: BCR43DRAFT_442898 (A0A1X2H8P6)

Pathway: L-tryptophan biosynthesis (amino-acid biosynthesis) in Syncephalastrum racemosum.
